Sulfur metabolism - Borrelia venezuelensis
KEGG pathway bvw00920
Organism: Borrelia venezuelensis (Prokaryotes > Bacteria > Spirochaetota > Borrelia)
Genes are placed on KEGG's reference pathway by orthology. The organism may not use every step.
Class: Metabolism > Energy metabolism

Sulfur is an essential element for life and the metabolism of organic sulfur compounds plays an important role in the global sulfur cycle. Sulfur occurs in various oxidation states ranging from +6 in sulfate to -2 in sulfide (H2S). Sulfate reduction can occur in both an energy consuming assimilatory pathway and an energy producing dissimilatory pathway. The assimilatory pathway, which is found in a wide range of organisms, produces reduced sulfur compounds for the biosynthesis of S-containing amino acids and does not lead to direct excretion of sulfide. In the dissimilatory pathway, which is restricted to obligatory anaerobic bacterial and archaeal lineages, sulfate (or sulfur) is the terminal electron acceptor of the respiratory chain producing large quantities of inorganic sulfide. Both pathways start from the activation of sulfate by reaction with ATP to form adenylyl sulfate (APS). In the assimilatory pathway APS is converted to 3'-phosphoadenylyl sulfate (PAPS) and then reduced to sulfite, and sulfite is further reduced to sulfide by the assimilatory sulfite reductase. In the dissimilatory pathway APS is directly reduced to sulfite, and sulfite is further reduced to sulfide by the dissimilatory sulfite reductase. The capacity for oxidation of sulfur is quite widespread among bacteria and archaea, comprising phototrophs and chemolithoautotrophs. The SOX (sulfur-oxidation) system is a well-known sulfur oxidation pathway and is found in both photosynthetic and non-photosynthetic sulfur-oxidizing bacteria. Green sulfur bacteria and purple sulfur bacteria carry out anoxygenic photosynthesis with reduced sulfur compounds such as sulfide and elemental sulfur, as well as thiosulfate (in some species with the SOX system), as the electron donor for photoautotrophic growth. In some chemolithoautotrophic sulfur oxidizers (such as Thiobacillus denitrificans), it has been suggested that dissimilatory sulfur reduction enzymes operate in the reverse direction, forming a sulfur oxidation pathway from sulfite to APS and then to sulfate.

Reactions
* 3'-Phosphoadenylyl sulfate => Adenylyl sulfate. 3'-Phosphoadenylyl sulfate + H2O <=> Adenylyl sulfate + Orthophosphate (R00508, EC 3.1.3.7). Catalysed by bifunctional oligoribonuclease and PAP phosphatase NrnA: bvRMA01_000622.
* Sulfur => Hydrogen sulfide. Hydrogen sulfide + NAD+ <=> Sulfur + NADH + H+ (R10419, EC 1.8.1.18). Catalysed by CoA-dependent NAD(P)H sulfur oxidoreductase: bvRMA01_000735.
* Sulfur => Hydrogen sulfide. Hydrogen sulfide + NADP+ <=> Sulfur + NADPH + H+ (R10438, EC 1.8.1.18). Catalysed by CoA-dependent NAD(P)H sulfur oxidoreductase: bvRMA01_000735.

Modules complete in this genome
* Sulfur reduction, sulfur => sulfide (M00986)
